Lipids in Petrimonas mucosa
Subsystem of EMBL GEMs Petrimonas mucosa, a genome-scale metabolic model of Petrimonas mucosa. It holds 3 reactions and 3 genes.
The model file names no subsystems; reactions are grouped by the subsystem or pathway that their identifiers have in BiGG, VMH, KEGG or MetaCyc, so a group may be only a fragment of its pathway.

reaction | equation | compartment | EC | gene rule | PMID
ACACT5r_1: Acetyl CoA C acyltransferase  decanoyl CoA | Acetyl-CoA + Decanoyl CoA <-> 3-Oxododecanoyl-CoA + CoA | cytosol | 2.3.1.16 | - | -
ACOAD4_1: Acyl CoA dehydrogenase  decanoyl CoA | NAD+ + Decanoyl CoA <-> Trans-Dec-2-enoyl-CoA + H+ + NADH | cytosol | 1.1.1, 1.3.99.3 | WP_071136672.1 | -
KAS2: B-ketoacyl synthetase (n-C14:0) | Acetyl-CoA + 17 H+ + 6 Malonyl-CoA + 12 NADPH -> 6 CO2 + 7 CoA + 5 H2O + 12 NADP+ + Tetradecanoate (n-C14:0) | cytosol | 2.3.1.41 | WP_071136179.1 and WP_071136815.1 | -

Genes: WP_071136672.1, WP_071136179.1, WP_071136815.1